# Riboflavin metabolism - Pipistrellus kuhlii (Kuhl's pipistrelle)
KEGG pathway pkl00740
Organism: Pipistrellus kuhlii (Kuhl's pipistrelle) (Eukaryotes > Animals > Mammals > Chiroptera)
Genes are placed on KEGG's reference pathway by orthology. The organism may not use every step.
Class: Metabolism > Metabolism of cofactors and vitamins

## Reactions
* Riboflavin => FMN. ATP + Riboflavin <=> ADP + FMN (R00549, EC 2.7.1.26). Catalysed by riboflavin kinase: RFK (118716469), 118729114.
* FMN => FAD. ATP + FMN <=> Diphosphate + FAD (R00161, EC 2.7.7.2). Catalysed by FAD synthetase: FLAD1 (118721794).
* FMN => Riboflavin. FMN + H2O <=> Riboflavin + Orthophosphate (R00548, EC 3.1.3.2). Catalysed by tartrate-resistant acid phosphatase type 5: ACP5 (118731279); low molecular weight phosphotyrosine protein phosphatase: ACP1 (118719676); lysosomal acid phosphatase: ACP2 (118713533).
* Riboflavin => Reduced riboflavin. Reduced riboflavin + NADP+ <=> Riboflavin + NADPH + H+ (R05707, EC 1.5.1.30). Catalysed by biliverdin reductase / flavin reductase: BLVRB (118702235).
* FAD => FMN. FAD + H2O <=> AMP + FMN (R00160, EC 3.6.1.9). Catalysed by ectonucleotide pyrophosphatase/phosphodiesterase family member 1/3: ENPP1 (118705475), ENPP3 (118705831).
* FAD => FADH2. FAD + NADPH + H+ <=> FADH2 + NADP+ (R09520, EC 1.5.1.30). Catalysed by biliverdin reductase / flavin reductase: BLVRB.
